Thiamine diphosphate biosynthesis in Campylobacter portucalensis

Class: Cofactor biosynthesis. Proteins placed by automatic annotation (unreviewed entries).

Sub-pathway: 4-methyl-5-(2-phosphoethyl)-thiazole from 5-(2-hydroxyethyl)-4-methylthiazole
Step 1 of 1: hydroxyethylthiazole kinase (EC 2.7.1.50). Genes: thiM (F1B92_02880, A0A6L5WG73)
  5-(2-hydroxyethyl)-4-methylthiazole + ATP = 4-methyl-5-(2-phosphooxyethyl)-thiazole + ADP + H(+) [RHEA:24212]

Sub-pathway: thiamine phosphate from 4-amino-2-methyl-5-diphosphomethylpyrimidine and 4-methyl-5-(2-phosphoethyl)-thiazole
Step 1 of 1: thiamine phosphate synthase (EC 2.5.1.3). Genes: thiE (F1B92_05480, A0A6L5WHG6)
  2-[(2R,5Z)-2-carboxy-4-methylthiazol-5(2H)-ylidene]ethyl phosphate + 4-amino-2-methyl-5-(diphosphooxymethyl)pyrimidine + 2 H(+) = thiamine phosphate + CO2 + diphosphate [RHEA:47844]
  2-(2-carboxy-4-methylthiazol-5-yl)ethyl phosphate + 4-amino-2-methyl-5-(diphosphooxymethyl)pyrimidine + 2 H(+) = thiamine phosphate + CO2 + diphosphate [RHEA:47848]
  4-methyl-5-(2-phosphooxyethyl)-thiazole + 4-amino-2-methyl-5-(diphosphooxymethyl)pyrimidine + H(+) = thiamine phosphate + diphosphate [RHEA:22328]

Sub-pathway: thiamine diphosphate from thiamine phosphate
Step 1 of 1: thiamine-phosphate kinase (EC 2.7.4.16). Genes: thiL (F1B92_07520, A0A6L5WIA7)
  thiamine phosphate + ATP = thiamine diphosphate + ADP [RHEA:15913]

Not placed at a step:
Other members. Genes: thiD (F1B92_01600, A0A6L5WFN7), thiD (F1B92_07300, A0A6L5WIV3)
